Heme O biosynthesis in Psychrobacillus insolitus

Class: Porphyrin-containing compound metabolism. Proteins placed by automatic annotation (unreviewed entries).

Sub-pathway: heme O from protoheme
Step 1 of 1: heme o synthase (EC 2.5.1.141). Genes: ctaB (C7437_10832, A0A2W7MBR9), ctaB (C7437_1011209, A0A2W7PID2)
  heme b + (2E,6E)-farnesyl diphosphate + H2O = Fe(II)-heme o + diphosphate [RHEA:28070]
